A KEGG organism pathway
Organism: Streptomyces lydicus A02 (Prokaryotes > Bacteria > Actinomycetota > Streptomyces)
Projected from a reference pathway through KEGG orthologs, so not all of it need apply to this organism.

Genes
  T261_4976: Transcription-repair-coupling factor [K03723; EC 5.6.2.4]
  T261_6221: UvrABC system protein A [K03701]
  T261_1114: UvrABC system protein A [K03701]
  T261_6212: UvrABC system protein B [K03702]
  T261_6230: UvrABC system protein C [K03703]
  T261_3278: ATP-dependent DNA helicase UvrD1 [K03657; EC 5.6.2.4]
  T261_2861: ATP-dependent DNA helicase UvrD2 [K03657; EC 5.6.2.4]
  T261_2866: hypothetical protein [K03657; EC 5.6.2.4]
  T261_6182: DNA polymerase I [K02335; EC 2.7.7.7]
  T261_2568: DNA ligase [K01972; EC 6.5.1.2]
  T261_3392: hypothetical protein [K10843; EC 5.6.2.4]

The pathway described above: Nucleotide excision repair - Streptomyces lydicus A02
KEGG pathway sld03420
Class: Genetic Information Processing > Replication and repair
